Glyoxylate and dicarboxylate metabolism in Lactobacillus salivarius ERR2221301
Subsystem of AGORA2 Lactobacillus salivarius ERR2221301, a genome-scale metabolic model of Lactobacillus salivarius ERR2221301, version 2.01. It holds 3 reactions and 2 genes.
Reactions are grouped by the subsystem they have in other AGORA2 strains.

- 2-phosphonatoglycolate(3-) + H2O → glycolate + phosphate in the cytoplasm. Phosphoglycolate Phosphatase (EC 3.1.3.18), encoded by ERR2221301.contigs.RAST.CDS.1010.
- 2-Hydroxy-3-oxopropanoate + H+ + NADH → D-glycerate + NAD+ in the cytoplasm. tartronate semialdehyde reductase irreversible, encoded by ERR2221301.contigs.RAST.CDS.740.
- 2-Hydroxy-3-oxopropanoate + H+ + NADPH ⇌ D-glycerate + NADP+ in the cytoplasm. tartronate semialdehyde reductase, NADP (EC 1.1.1.60), encoded by ERR2221301.contigs.RAST.CDS.740.

Genes: ERR2221301.contigs.RAST.CDS.1010, ERR2221301.contigs.RAST.CDS.740